# DNA damage response > DNA repair polymerase activities

Organism: Triticum aestivum
Source: MapMan bin assignment (PLAZA 5.0)

DNA damage response > DNA repair polymerase activities > DNA polymerase eta (POLH) (3):
- LOC123062100 (DNA polymerase eta)
- LOC123070829 (DNA polymerase eta)
- LOC123079219 (DNA polymerase eta)

DNA damage response > DNA repair polymerase activities > DNA polymerase theta (TEB) (3):
- LOC123061627 (helicase and polymerase-containing protein TEBICHI)
- LOC123139046 (helicase and polymerase-containing protein TEBICHI)
- LOC123182545 (helicase and polymerase-containing protein TEBICHI)

DNA damage response > DNA repair polymerase activities > DNA polymerase kappa (POLK) (3):
TraesCS4A03G0620400, TraesCS4B03G0183000, TraesCS4D03G0150400

DNA damage response > DNA repair polymerase activities > DNA polymerase lambda (POLL) (3):
LOC123156776 LOC123164745 LOC123148969

DNA damage response > DNA repair polymerase activities > DNA polymerase (REV1) (3):
- LOC123159938 (DNA repair protein REV1)
- LOC123148830 (DNA repair protein REV1)
- LOC123165771 (DNA repair protein REV1)

DNA damage response > DNA repair polymerase activities > DNA polymerase zeta heterodimer (3):
- LOC123187570 (DNA polymerase zeta catalytic subunit-like)
- LOC123051636 (DNA polymerase zeta catalytic subunit)
- LOC123043780 (DNA polymerase zeta catalytic subunit-like)

Identifier: 14.2
Parent bin: DNA damage response
Child terms with annotated genes: DNA damage response > DNA repair polymerase activities > DNA polymerase eta (POLH) (3); DNA damage response > DNA repair polymerase activities > DNA polymerase theta (TEB) (3); DNA damage response > DNA repair polymerase activities > DNA polymerase kappa (POLK) (3); DNA damage response > DNA repair polymerase activities > DNA polymerase lambda (POLL) (3); DNA damage response > DNA repair polymerase activities > DNA polymerase (REV1) (3); DNA damage response > DNA repair polymerase activities > DNA polymerase zeta heterodimer (3)
